A KEGG organism pathway
Organism: Burkholderia territorii (Prokaryotes > Bacteria > Betaproteobacteria > Burkholderia)
The steps and any description are KEGG's general ones. This genome's genes are matched to them by orthology.

## Reaction sequence 1
Step 1: Benzene => Phenol. Benzene + Oxygen + NADH + H+ <=> Phenol + NAD+ + H2O (R10042, EC 1.14.13.244). Catalysed by phenol/toluene 2-monooxygenase (NADH) P3/A3: WS51_00525; phenol/toluene 2-monooxygenase (NADH) P1/A1: WS51_00515; phenol/toluene 2-monooxygenase (NADH) P2/A2: WS51_00520; phenol/toluene 2-monooxygenase (NADH) P4/A4: WS51_00530; phenol/toluene 2-monooxygenase (NADH) P5/A5: WS51_00535; phenol/toluene 2-monooxygenase (NADH) P0/A0: WS51_00510.
Step 2: Phenol => Catechol. Phenol + Oxygen + NADH + H+ <=> Catechol + NAD+ + H2O (R10043, EC 1.14.13.244). Catalysed by phenol/toluene 2-monooxygenase (NADH) P3/A3: WS51_00525; phenol/toluene 2-monooxygenase (NADH) P1/A1: WS51_00515; phenol/toluene 2-monooxygenase (NADH) P2/A2: WS51_00520; phenol/toluene 2-monooxygenase (NADH) P4/A4: WS51_00530; phenol/toluene 2-monooxygenase (NADH) P5/A5: WS51_00535; phenol/toluene 2-monooxygenase (NADH) P0/A0: WS51_00510.

## Further reactions
  2-Chloromaleylacetate => 2-Maleylacetate. 2-Chloromaleylacetate + NADH <=> 2-Maleylacetate + NAD+ + Cl- (R05355, EC 1.3.1.32). Catalysed by maleylacetate reductase: WS51_01150.
  Benzene-1,2,4-triol => 2-Maleylacetate. Benzene-1,2,4-triol + Oxygen <=> 2-Maleylacetate (R03891, EC 1.13.11.37). Catalysed by hydroxyquinol 1,2-dioxygenase: WS51_01155.
  2,5-Dichloro-carboxymethylenebut-2-en-4-olide => 2,5-Dichloro-4-oxohex-2-enedioate. 2,5-Dichloro-carboxymethylenebut-2-en-4-olide + H2O <=> 2,5-Dichloro-4-oxohex-2-enedioate (R06835, EC 3.1.1.45). Catalysed by carboxymethylenebutenolidase: WS51_02805.
  2,5-Dichloro-4-oxohex-2-enedioate => 2-Chloro-3-oxoadipate. 2,5-Dichloro-4-oxohex-2-enedioate + 2 NADH + 2 H+ <=> 2-Chloro-3-oxoadipate + Hydrochloric acid + 2 NAD+ (R06848, EC 1.3.1.32). Catalysed by maleylacetate reductase: WS51_01150.
  Chloroacetic acid => Glycolate. Chloroacetic acid + H2O <=> Glycolate + Hydrochloric acid (R05287, EC 3.8.1.2, 3.8.1.3). Catalysed by 2-haloacid dehalogenase: WS51_20590, WS51_28745; haloacetate dehalogenase: WS51_25150.
  cis-2-Chloro-4-carboxymethylenebut-2-en-1,4-olide => 2-Chloromaleylacetate. cis-2-Chloro-4-carboxymethylenebut-2-en-1,4-olide + H2O <=> 2-Chloromaleylacetate (R05511, EC 3.1.1.45). Catalysed by carboxymethylenebutenolidase: WS51_02805.
  trans-4-Carboxymethylenebut-2-en-4-olide => 2-Maleylacetate. trans-4-Carboxymethylenebut-2-en-4-olide + H2O <=> 2-Maleylacetate (R06838, EC 3.1.1.45). Catalysed by carboxymethylenebutenolidase: WS51_02805.
  4-Chlorocatechol => 3-Chloro-cis,cis-muconate. 4-Chlorocatechol + Oxygen <=> 3-Chloro-cis,cis-muconate (R04258, EC 1.13.11.1). Catalysed by catechol 1,2-dioxygenase: WS51_02320, WS51_27245.
  cis-4-Carboxymethylenebut-2-en-4-olide => 2-Maleylacetate. cis-4-Carboxymethylenebut-2-en-4-olide + H2O <=> 2-Maleylacetate (R03893, EC 3.1.1.45). Catalysed by carboxymethylenebutenolidase: WS51_02805.
  3-Chloro-cis,cis-muconate => Protoanemonin. 3-Chloro-cis,cis-muconate <=> Protoanemonin + Hydrochloric acid + CO2 (R05390, EC 5.5.1.1). Catalysed by muconate cycloisomerase: WS51_02325, WS51_27235.
  Protoanemonin => cis-Acetylacrylate. Protoanemonin + H2O <=> cis-Acetylacrylate (R05510, EC 3.1.1.45). Catalysed by carboxymethylenebutenolidase: WS51_02805.
  4-Chlorocatechol => 5-Chloro-2-hydroxymuconic semialdehyde. 4-Chlorocatechol + Oxygen <=> 5-Chloro-2-hydroxymuconic semialdehyde (R05406, EC 1.13.11.2). Catalysed by catechol 2,3-dioxygenase: WS51_00545.
  Tetrachlorocatechol => Tetrachloro-cis,cis-muconate. Tetrachlorocatechol + Oxygen <=> Tetrachloro-cis,cis-muconate (R09134, EC 1.13.11.1). Catalysed by catechol 1,2-dioxygenase: WS51_02320, WS51_27245.
  2,3,5-Trichlorodienelactone => 2,3,5-Trichloromaleylacetate. 2,3,5-Trichlorodienelactone + H2O <=> 2,3,5-Trichloromaleylacetate (R09136, EC 3.1.1.45). Catalysed by carboxymethylenebutenolidase: WS51_02805.
  2,3,5-Trichloromaleylacetate => 2,4-Dichloro-3-oxoadipate. 2,3,5-Trichloromaleylacetate + 2 NADH + 2 H+ <=> 2,4-Dichloro-3-oxoadipate + 2 NAD+ + Hydrochloric acid (R09137, EC 1.3.1.32). Catalysed by maleylacetate reductase: WS51_01150.
  2,3,5-Trichloromaleylacetate => 2,4-Dichloro-3-oxoadipate. 2,3,5-Trichloromaleylacetate + 2 NADPH + 2 H+ <=> 2,4-Dichloro-3-oxoadipate + 2 NADP+ + Hydrochloric acid (R09138, EC 1.3.1.32). Catalysed by maleylacetate reductase: WS51_01150.

The pathway described above: Chlorocyclohexane and chlorobenzene degradation - Burkholderia territorii
KEGG pathway btei00361
Class: Metabolism > Xenobiotics biodegradation and metabolism

## Modules complete in this genome
  Benzene degradation, benzene => catechol (M00548)
